# Potri.006G083000 targets

Organism: Populus trichocarpa
Source: PlantRegMap
Method: promoter motif matches that lie in conserved elements or pass the FunTFBS conservation filter

Targets with a functional binding site (FunTFBS) (149):
Potri.009G060800 Potri.015G061900 Potri.011G039200 Potri.006G208300 Potri.008G117600 Potri.008G058500 Potri.005G251100 Potri.005G058800 Potri.015G088300 Potri.006G119400 Potri.017G138900 Potri.013G090000 Potri.005G239800 Potri.008G161200 Potri.010G199600 Potri.018G095800 Potri.007G017500 Potri.001G244800 Potri.017G043200 Potri.006G061600 Potri.017G090100 Potri.007G070900 Potri.T130400 Potri.014G131400 Potri.005G078600
Potri.001G044100 Potri.004G148400 Potri.010G062900 Potri.005G182600 Potri.017G051700 Potri.005G240200 Potri.013G146100 Potri.002G069000 Potri.006G240500 Potri.003G031000 Potri.001G123400 Potri.002G196100 Potri.003G046100 Potri.008G129500 Potri.010G101200 Potri.007G058700 Potri.010G199100 Potri.014G127700 Potri.002G122800 Potri.009G043600 Potri.001G056200 Potri.018G015100 Potri.T016900 Potri.003G207400 Potri.010G125900
Potri.008G133700 Potri.017G144800 Potri.005G159600 Potri.016G120000 Potri.005G198500 Potri.003G077600 Potri.008G142900 Potri.004G112300 Potri.004G224400 Potri.009G143000 Potri.003G192300 Potri.014G069600 Potri.019G090300 Potri.006G276400 Potri.005G084400 Potri.007G089200 Potri.014G058800 Potri.009G133500 Potri.008G158200 Potri.012G134100 Potri.013G133300 Potri.002G063700 Potri.008G190500 Potri.005G085200 Potri.003G133200
Potri.002G007500 Potri.014G120100 Potri.008G158000 Potri.016G097100 Potri.006G111400 Potri.010G169400 Potri.010G115000 Potri.013G014900 Potri.010G085900 Potri.012G046300 Potri.012G023700 Potri.013G003400 Potri.001G044400 Potri.004G041900 Potri.004G183100 Potri.016G035700 Potri.001G073900 Potri.002G021900 Potri.010G128800 Potri.010G108500 Potri.015G075300 Potri.009G154400 Potri.015G109200 Potri.004G108300 Potri.003G218400
Potri.002G047700 Potri.006G277500 Potri.010G191600 Potri.008G086000 Potri.014G120700 Potri.012G111100 Potri.019G032300 Potri.008G157900 Potri.002G203500 Potri.007G090900 Potri.012G086500 Potri.003G004000 Potri.009G163300 Potri.009G094100 Potri.013G047300 Potri.008G157800 Potri.006G170700 Potri.008G024100 Potri.013G110800 Potri.016G126100 Potri.007G046900 Potri.001G132900 Potri.001G325100 Potri.015G017500 Potri.005G161900
Potri.010G231300 Potri.003G006300 Potri.001G017500 Potri.009G078100 Potri.015G068600 Potri.014G166300 Potri.012G073600 Potri.005G118200 Potri.008G074800 Potri.001G404100 Potri.011G047500 Potri.012G091900 Potri.002G256200 Potri.010G089700 Potri.005G192600 Potri.018G005000 Potri.013G055300 Potri.005G178300 Potri.005G040700 Potri.017G077500 Potri.016G128500 Potri.016G074900 Potri.014G137700 Potri.006G276300

Targets with a motif in a conserved element (257):
Potri.013G091000, Potri.006G131900, Potri.010G179400, Potri.012G002000, Potri.T016600, Potri.005G176500, Potri.013G029800, Potri.001G042000, Potri.015G062100, Potri.013G105600, Potri.010G233600, Potri.008G030400, Potri.002G104100, Potri.006G147300, Potri.007G033400, Potri.017G107500, Potri.002G180800, Potri.004G166600, Potri.003G063400, Potri.014G023000, Potri.T051700, Potri.005G120300, Potri.012G052300, Potri.001G134000, Potri.006G259800,
Potri.007G097300, Potri.004G196800, Potri.008G059200, Potri.001G066200, Potri.001G205800, Potri.008G159800, Potri.002G064400, Potri.T146000, Potri.012G141000, Potri.010G001200, Potri.004G234300, Potri.001G251000, Potri.002G046300, Potri.010G192800, Potri.001G468000, Potri.004G199500, Potri.014G081300, Potri.005G115400, Potri.001G368900, Potri.011G164100, Potri.005G248100, Potri.012G090600, Potri.015G061100, Potri.008G152900, Potri.004G129900,
Potri.002G240300, Potri.006G053000, Potri.008G057300, Potri.016G089800, Potri.016G089900, Potri.005G218800, Potri.007G032000, Potri.001G438600, Potri.001G173000, Potri.011G163700, Potri.001G085800, Potri.008G152600, Potri.006G190700, Potri.006G133100, Potri.002G012500, Potri.009G117300, Potri.004G074300, Potri.001G115600, Potri.005G130200, Potri.009G014300, Potri.005G232300, Potri.015G077500, Potri.003G209600, Potri.015G048100, Potri.010G157900,
Potri.001G384000, Potri.T094400, Potri.015G048300, Potri.019G055500, Potri.006G131800, Potri.008G030600, Potri.005G024200, Potri.T132100, Potri.010G202400, Potri.001G430100, Potri.T146500, Potri.002G083200, Potri.001G334500, Potri.011G111900, Potri.016G025000, Potri.012G005800, Potri.010G072200, Potri.001G175400, Potri.013G098900, Potri.005G206200, Potri.009G046800, Potri.010G047100, Potri.001G069000, Potri.014G031500, Potri.009G027200,
Potri.017G026500, Potri.010G143900, Potri.009G149000, Potri.001G133400, Potri.006G104700, Potri.011G065900, Potri.009G036700, Potri.014G138600, Potri.002G119700, Potri.010G131900, Potri.006G059200, Potri.T099400, Potri.003G099400, Potri.013G035800, Potri.001G468100, Potri.005G159400, Potri.001G154700, Potri.008G151200, Potri.005G252600, Potri.010G031700, Potri.006G061700, Potri.019G083000, Potri.001G031800, Potri.012G081700, Potri.001G435400,
Potri.017G099100, Potri.006G131300, Potri.010G076700, Potri.004G188300, Potri.004G156000, Potri.008G151600, Potri.010G078300, Potri.017G114600, Potri.012G002700, Potri.006G065700, Potri.006G139800, Potri.005G141200, Potri.013G025800, Potri.014G093100, Potri.016G029600, Potri.008G064500, Potri.014G148100, Potri.011G058800, Potri.002G167100, Potri.009G026100, Potri.005G248900, Potri.001G282000, Potri.001G301100, Potri.009G160900, Potri.002G009000,
Potri.016G103400, Potri.T137100, Potri.001G174300, Potri.010G118800, Potri.015G022100, Potri.001G087500, Potri.010G248300, Potri.013G066400, Potri.004G041200, Potri.015G143900, Potri.018G047300, Potri.015G124800, Potri.018G062500, Potri.015G018800, Potri.001G281700, Potri.010G196400, Potri.003G110100, Potri.018G048700, Potri.014G096900, Potri.006G229100, Potri.002G160900, Potri.001G235300, Potri.012G105000, Potri.018G039300, Potri.014G180600,
Potri.017G035800, Potri.T137400, Potri.019G014700, Potri.009G096000, Potri.018G108100, Potri.014G031200, Potri.010G231100, Potri.008G061700, Potri.011G094200, Potri.017G112700, Potri.014G085700, Potri.001G170500, Potri.007G006400, Potri.010G145000, Potri.013G111900, Potri.010G152000, Potri.007G134400, Potri.005G040800, Potri.008G162600, Potri.015G074200, Potri.014G115500, Potri.002G205100, Potri.001G179300, Potri.001G011600, Potri.004G158500,
Potri.T063000, Potri.002G016000, Potri.011G169000, Potri.009G024500, Potri.008G052100, Potri.008G191600, Potri.002G028500, Potri.013G028800, Potri.002G088900, Potri.007G027500, Potri.002G106700, Potri.011G105400, Potri.010G190200, Potri.002G104300, Potri.004G132400, Potri.012G063800, Potri.007G021500, Potri.001G402800, Potri.001G049400, Potri.001G029600, Potri.001G233600, Potri.001G186700, Potri.006G162300, Potri.006G086500, Potri.006G114600,
Potri.001G399600, Potri.002G166300, Potri.014G098600, Potri.006G051100, Potri.006G127400, Potri.015G038100, Potri.006G164600, Potri.007G132800, Potri.002G197300, Potri.013G009500, Potri.002G167300, Potri.013G118900, Potri.018G085600, Potri.015G143700, Potri.001G056500, Potri.019G045000, Potri.001G173200, Potri.010G230700, Potri.009G124900, Potri.012G080100, Potri.005G077200, Potri.013G028900, Potri.003G170400, Potri.010G087700, Potri.013G066500,
Potri.004G087500, Potri.006G040300, Potri.018G015700, Potri.001G011700, Potri.014G006500, Potri.014G145100, Potri.008G126600
